Phosphatidylglycerol biosynthesis in Liquorilactobacillus oeni DSM 19972

Class: Phospholipid metabolism. Proteins placed by automatic annotation (unreviewed entries).

Sub-pathway: phosphatidylglycerol from CDP-diacylglycerol
Step 1 of 2: CDP-diacylglycerol--glycerol-3-phosphate 1-phosphatidyltransferase (EC 2.7.8.5). Genes: FD46_GL001916 (A0A0R1MJU9)
  a CDP-1,2-diacyl-sn-glycerol + sn-glycerol 3-phosphate = a 1,2-diacyl-sn-glycero-3-phospho-(1'-sn-glycero-3'-phosphate) + CMP + H(+) [RHEA:12593]
